Translation factors in Allofrancisella guangzhouensis 08HL01032

Genome GCF_000815225.1 (Gammaproteobacteria); 11 of 21 orthologous groups present.

- TufA, Translation elongation factor EF-Tu, a GTPase (COG0050): SD28_RS02565 (WP_039123801.1, 394 aa)
- Pth, Peptidyl-tRNA hydrolase (COG0193; EC 3.1.1.29): SD28_RS06340 (WP_039125176.1, 191 aa)
  an N-acyl-L-alpha-aminoacyl-tRNA + H2O = an N-acyl-L-amino acid + a tRNA + H(+)
- PrfA, Protein chain release factor RF1 (COG0216): SD28_RS00300 (WP_039122962.1, 362 aa)
- Efp, Translation elongation factor P (EF-P)/translation initiation factor 5A (eIF-5A) (COG0231): SD28_RS01590 (WP_039123397.1, 189 aa)
- Tsf, Translation elongation factor EF-Ts (COG0264): SD28_RS02255 (WP_039123555.1, 290 aa)
- InfC, Translation initiation factor IF-3 (COG0290): SD28_RS04230 (WP_039124413.1, 174 aa)
- InfA, Translation initiation factor IF-1 (COG0361): SD28_RS04935 (WP_003033733.1, 72 aa)
- FusA, Translation elongation factor EF-G, a GTPase (COG0480): SD28_RS02300 (WP_039123574.1, 704 aa)
- InfB, Translation initiation factor IF-2, a GTPase (COG0532): SD28_RS00760 (WP_039123135.1, 849 aa)
- PrfB, Protein chain release factor PrfB (COG1186): SD28_RS00910 (WP_096334693.1, 362 aa)
- PrfC, Peptide chain release factor RF-3 (COG4108): SD28_RS00355 (WP_039122983.1, 525 aa)
Not found in this genome: SUI1 (COG0023), SUI2 (COG1093), GCD2 (COG1184), eRF1 (COG1503), GCD7 (COG1601), TIF6 (COG1976), EFB1 (COG2092), SelB (COG3276), TEF1 (COG5256), GCD11 (COG5257)
